Organism: Pimelobacter simplex. Proteins placed by automatic annotation (unreviewed entries).

Member: phosphatidylglycerol--prolipoprotein diacylglyceryl transferase (EC 2.5.1.145). Genes: lgt (KR76_11560, A0A0C5XAR3)
  L-cysteinyl-[prolipoprotein] + a 1,2-diacyl-sn-glycero-3-phospho-(1'-sn-glycerol) = an S-1,2-diacyl-sn-glyceryl-L-cysteinyl-[prolipoprotein] + sn-glycerol 1-phosphate + H(+) [RHEA:56712]

Pathway: lipoprotein biosynthesis (diacylglyceryl transfer) (protein modification) in Pimelobacter simplex.
